Organism: Eragrostis curvula
Source: MapMan bin assignment (PLAZA 5.0)

Genes assigned to this bin (1):
- EJB05_08138

MapMan bin: Protein modification > cysteine disulfide formation > chloroplast > thiol-disulfide oxidoreductase (LTO1)
Identifier: 18.12.2.1
Parent bin: Protein modification > cysteine disulfide formation > chloroplast
